L-threonine biosynthesis in Anaeromicrobium sediminis

Class: Amino-acid biosynthesis. Proteins placed by automatic annotation (unreviewed entries).

Sub-pathway: L-threonine from L-aspartate
Step 1 of 5: aspartate kinase (EC 2.7.2.4). Genes: CCE28_21200 (A0A267M9B2), CCE28_18505 (A0A267MDH8), CCE28_01955 (A0A267MNN8)
  L-aspartate + ATP = 4-phospho-L-aspartate + ADP [RHEA:23776]
Step 2 of 5: aspartate-semialdehyde dehydrogenase (EC 1.2.1.11). Genes: asd (CCE28_09585, A0A267MKK8)
  L-aspartate 4-semialdehyde + phosphate + NADP(+) = 4-phospho-L-aspartate + NADPH + H(+) [RHEA:24284]
Step 3 of 5: homoserine dehydrogenase (EC 1.1.1.3). Genes: CCE28_21205 (A0A267MBD1), CCE28_11380 (A0A267MI71)
  L-homoserine + NADP(+) = L-aspartate 4-semialdehyde + NADPH + H(+) [RHEA:15761]
Step 4 of 5: homoserine kinase (EC 2.7.1.39). Genes: thrB (CCE28_21215, A0A267M9Q1)
  L-homoserine + ATP = O-phospho-L-homoserine + ADP + H(+) [RHEA:13985]
Step 5 of 5: threonine synthase (EC 4.2.3.1). Genes: thrC (CCE28_07830, A0A267MLV6)
  O-phospho-L-homoserine + H2O = L-threonine + phosphate [RHEA:10840]
